L-proline degradation into L-glutamate in Pseudomonas lini

Class: Amino-acid degradation. Proteins placed by automatic annotation (unreviewed entries).

Sub-pathway: L-glutamate from L-proline
Step 2 of 2: L-glutamate gamma-semialdehyde dehydrogenase (EC 1.2.1.88); proline dehydrogenase (EC 1.5.5.2). Genes: SAMN04490191_0555 (A0A0J6H3M8)
  L-glutamate 5-semialdehyde + NAD(+) + H2O = L-glutamate + NADH + 2 H(+) [RHEA:30235]
  L-proline + a quinone = (S)-1-pyrroline-5-carboxylate + a quinol + H(+) [RHEA:23784]
